Purine nucleoside salvage in Phreatobacter aquaticus

Class: Purine metabolism. Proteins placed by automatic annotation (unreviewed entries).

Other members. Genes: E8L99_04820 (A0A4D7QD62)
